Nitrogen metabolism in Nitrosomonas aestuarii Nm69
Subsystem of EMBL GEMs Nitrosomonas aestuarii Nm69, a genome-scale metabolic model of Nitrosomonas aestuarii Nm69. It holds 6 reactions and 4 genes.
The model file names no subsystems; reactions are grouped by the subsystem or pathway that their identifiers have in BiGG, VMH, KEGG or MetaCyc, so a group may be only a fragment of its pathway.

reaction | equation | compartment | EC | gene rule | PMID
ALLTN: Allantoinase | Allantoin + H2O -> Allantoate + H+ | cytosol | 3.5.2.5 | - | -
GLYCL_2: GLYCL 2 | CO2 + 5,10-Methylenetetrahydrofolate + NADH + Ammonium -> Glycine + NAD+ + 5,6,7,8-Tetrahydrofolate | cytosol | 2.1.2.10 | WP_090698689.1 | -
H2CO3D: Carboxylic acid dissociation | CO2 + H2O <-> Carbonic acid | cytosol | - | WP_090696609.1 or WP_090702889.1 | -
NO3R2bpp: Nitrate reductase (Menaquinol-8) (periplasm) | Menaquinol 8 [cytosol] + Nitrate [periplasm] -> Menaquinone 8 [cytosol] + H2O [periplasm] + Nitrite [periplasm] | several | 1.7.99.4 | - | -
NTRIR4pp: Nitrite Reductase (Menaquinole-8, periplasm) | 3 Menaquinol 8 [cytosol] + 2 H+ [periplasm] + Nitrite [periplasm] -> 3 Menaquinone 8 [cytosol] + 2 H2O [periplasm] + Ammonium [periplasm] | several | - | - | -
UGLYCH: Ureidoglycolate hydrolase | 2 H+ + H2O + (-)-Ureidoglycolate -> CO2 + Glyoxylate + 2 Ammonium | cytosol | 3.5.3.19 | WP_090699388.1 | -